Urea cycle in Phialophora macrospora

Class: Nitrogen metabolism. Proteins placed by automatic annotation (unreviewed entries).

Sub-pathway: L-ornithine and urea from L-arginine
Step 1 of 1: arginase (EC 3.5.3.1). Genes: PV04_05049 (A0A0D2CVI1)
  L-arginine + H2O = urea + L-ornithine [RHEA:20569]
